Organism: Runella aurantiaca. Proteins placed by automatic annotation (unreviewed entries).

Sub-pathway: N(2)-acetyl-L-ornithine from L-glutamate
Step 2 of 4: acetylglutamate kinase (EC 2.7.2.8). Genes: argB (DVG78_26650, A0A369I5L7)
  N-acetyl-L-glutamate + ATP = N-acetyl-L-glutamyl 5-phosphate + ADP [RHEA:14629]
Step 3 of 4: N-acetyl-gamma-glutamyl-phosphate reductase (EC 1.2.1.38). Genes: argC (DVG78_23710, A0A369I5A1)
  N-acetyl-L-glutamate 5-semialdehyde + phosphate + NADP(+) = N-acetyl-L-glutamyl 5-phosphate + NADPH + H(+) [RHEA:21588]

Sub-pathway: carbamoyl phosphate from bicarbonate
Step 1 of 1: carbamoyl-phosphate synthase (glutamine-hydrolyzing) (EC 6.3.5.5). Genes: carA (DVG78_25805, A0A369I2C1)
  hydrogencarbonate + L-glutamine + 2 ATP + H2O = carbamoyl phosphate + L-glutamate + 2 ADP + phosphate + 2 H(+) [RHEA:18633]
  L-glutamine + H2O = L-glutamate + NH4(+) [RHEA:15889]

Sub-pathway: L-arginine from L-ornithine and carbamoyl phosphate
Step 3 of 3: argininosuccinate lyase (EC 4.3.2.1). Genes: argH (DVG78_20105, A0A369I368)
  2-(N(omega)-L-arginino)succinate = fumarate + L-arginine [RHEA:24020]

Not placed at a step:
Member: N-succinylornithine carbamoyltransferase (EC 2.1.3.11). Genes: argF' (DVG78_05590, A0A369IHL2)
  N(2)-succinyl-L-ornithine + carbamoyl phosphate = N(2)-succinyl-L-citrulline + phosphate + H(+) [RHEA:25884]
Other members. Genes: argG (DVG78_16845, A0A369IBM0)

Pathway: L-arginine biosynthesis (amino-acid biosynthesis) in Runella aurantiaca.
